AGORA2 Aggregatibacter aphrophilus F0387: Propanoate metabolism
Organism: Aggregatibacter aphrophilus F0387
8 reactions and 19 genes.

reaction | equation | compartment | EC | gene rule | PMID
2-Hydroxybutyrate:NAD+ Oxidoreductase | 2-Hydroxybutyrate + NAD+ <=> 2-Oxobutanoate + H+ + NADH | cytosol | 1.1.1.27 | HMPREF9335_RS01255 | -
2-Oxobutanoate formate lyase | 2-Oxobutanoate + CoA => Formate + Propanoyl-CoA | cytosol | 2.3.1.54 | HMPREF9335_RS05155 or HMPREF9335_RS05100 | -
Propanoyl-CoA:acetyl-CoA C-acyltransferase | choloyl-CoA(4-) + Propanoyl-CoA <=> 3alpha,7alpha,12alpha-trihydroxy-24-oxo-5beta-cholestan-26-oyl-CoA(4-) + CoA | cytosol | - | HMPREF9335_RS03455 or WP_005701938.1 | -
Phosphate acetyltransferase | phosphate + Propanoyl-CoA => CoA + Propanoyl phosphate | cytosol | 2.3.1.8 | HMPREF9335_RS08575 or WP_005700658.1 | -
Propionate kinase | ADP + Propanoyl phosphate <=> ATP + Propionate | cytosol | 2.7.2.1 | WP_032996261.1 or HMPREF9335_RS08580 | -
3-Hydroxypropionate Dehydrogenase | 3-hydroxypropionate + NAD+ <=> H+ + 3-oxopropanoate + NADH | cytosol | 1.1.1.59 | HMPREF9335_RS09060 | -
3-Oxopropanoate:NADP+ oxidoreductase (decarboxylating, CoA-acetylating) | CoA + 3-oxopropanoate + NADP+ <=> H+ + Malonyl-CoA + NADPH | cytosol | - | HMPREF9335_RS09620 or WP_005702173.1 or HMPREF9335_RS02420 or WP_005700391.1 | -
Acetoacetyl Coenzyme A:Acetate Coa-Transferase | Acetoacetate + ATP + CoA => Acetoacetyl-CoA + AMP + Diphosphate | cytosol | 6.2.1.16 | (WP_005701579.1 or HMPREF9335_RS08040 or HMPREF9335_RS04935 or HMPREF9335_RS09335 or WP_005700787.1) and unknown gene | -

Genes: HMPREF9335_RS01255, HMPREF9335_RS09060, WP_005701579.1, HMPREF9335_RS08040, HMPREF9335_RS04935, HMPREF9335_RS09335, WP_005700787.1, HMPREF9335_RS09620, WP_005702173.1, HMPREF9335_RS02420, WP_005700391.1, HMPREF9335_RS05155, HMPREF9335_RS05100, WP_032996261.1, HMPREF9335_RS08580, HMPREF9335_RS03455, WP_005701938.1, HMPREF9335_RS08575, WP_005700658.1